Organism: Campylobacter avium LMG 24591. Proteins placed by automatic annotation (unreviewed entries).

Sub-pathway: (S)-malate from fumarate
Step 1 of 1: fumarate hydratase (EC 4.2.1.2). Genes: fumC (CAV_0269, A0A222MWE0)
  (S)-malate = fumarate + H2O [RHEA:12460]

Sub-pathway: oxaloacetate from (S)-malate (quinone route)
Step 1 of 1: malate dehydrogenase (quinone) (EC 1.1.5.4). Genes: mqo (CAV_0418, A0A222MW12)
  (S)-malate + a quinone = a quinol + oxaloacetate [RHEA:46012]

Sub-pathway: isocitrate from oxaloacetate
Step 1 of 2: citrate synthase (unknown stereospecificity) (EC 2.3.3.16); citrate (Si)-synthase (EC 2.3.3.1). Genes: prpC (CAV_0694, A0A222MXG1), gltA (CAV_1559, A0A222MZ73)
  oxaloacetate + acetyl-CoA + H2O = citrate + CoA + H(+) [RHEA:16845]
Step 2 of 2: aconitate hydratase (EC 4.2.1.3); 2-methylisocitrate dehydratase (EC 4.2.1.99). Genes: acnB (CAV_0484, A0A222MWX8)
  citrate = D-threo-isocitrate [RHEA:10336]
  (2S,3R)-3-hydroxybutane-1,2,3-tricarboxylate = 2-methyl-cis-aconitate + H2O [RHEA:17941]

Pathway: tricarboxylic acid cycle (carbohydrate metabolism) in Campylobacter avium LMG 24591.
